Purine biosynthesis in Pseudazoarcus pumilus SY39

Genome GCF_002872475.1 (Betaproteobacteria); 16 of 20 orthologous groups present.

- PurF, Glutamine phosphoribosylpyrophosphate amidotransferase (COG0034; EC 2.4.2.14): C0099_RS07230 (WP_102246810.1, 507 aa)
  5-phospho-beta-D-ribosylamine + L-glutamate + diphosphate = 5-phospho-alpha-D-ribose 1-diphosphate + L-glutamine + H2O
- PurD, Phosphoribosylamine-glycine ligase (COG0151; EC 6.3.4.13): C0099_RS04000 (WP_102246248.1, 425 aa)
  5-phospho-beta-D-ribosylamine + glycine + ATP = N(1)-(5-phospho-beta-D-ribosyl)glycinamide + ADP + phosphate + H(+)
- PurN, Folate-dependent phosphoribosylglycinamide formyltransferase (COG0299; EC 2.1.2.2): C0099_RS09650 (WP_102247237.1, 218 aa)
  N(1)-(5-phospho-beta-D-ribosyl)glycinamide + (6R)-10-formyltetrahydrofolate = N(2)-formyl-N(1)-(5-phospho-beta-D-ribosyl)glycinamide + (6S)-5,6,7,8-tetrahydrofolate + H(+)
- PurT, Formate-dependent phosphoribosylglycinamide formyltransferase (COG0027; EC 2.1.2.-): C0099_RS08215 (WP_102246984.1, 393 aa)
- PurL1, Phosphoribosylformylglycinamidine (FGAM) synthase, synthetase domain (COG0046; EC 6.3.5.3): C0099_RS09210 (WP_102247165.1, 1309 aa)
  N(2)-formyl-N(1)-(5-phospho-beta-D-ribosyl)glycinamide + L-glutamine + ATP + H2O = 2-formamido-N(1)-(5-O-phospho-beta-D-ribosyl)acetamidine + L-glutamate + ADP + phosphate + H(+)
- PurL2, Phosphoribosylformylglycinamidine (FGAM) synthase, glutamine amidotransferase domain (COG0047; EC 6.3.5.3): C0099_RS09210 (WP_102247165.1, 1309 aa)
  N(2)-formyl-N(1)-(5-phospho-beta-D-ribosyl)glycinamide + L-glutamine + ATP + H2O = 2-formamido-N(1)-(5-O-phospho-beta-D-ribosyl)acetamidine + L-glutamate + ADP + phosphate + H(+)
- PurM, Phosphoribosylaminoimidazole (AIR) synthetase (COG0150; EC 6.3.3.1): C0099_RS05580 (WP_228151661.1, 344 aa)
  2-formamido-N(1)-(5-O-phospho-beta-D-ribosyl)acetamidine + ATP = 5-amino-1-(5-phospho-beta-D-ribosyl)imidazole + ADP + phosphate + H(+)
- PurK, Phosphoribosylaminoimidazole carboxylase (NCAIR synthetase) (COG0026; EC 6.3.4.18): C0099_RS06580 (WP_102246701.1, 380 aa)
  5-amino-1-(5-phospho-beta-D-ribosyl)imidazole + hydrogencarbonate + ATP = 5-carboxyamino-1-(5-phospho-D-ribosyl)imidazole + ADP + phosphate + 2 H(+)
- PurE, Phosphoribosylcarboxyaminoimidazole (NCAIR) mutase (COG0041; EC 5.4.99.18): C0099_RS06575 (WP_102248410.1, 164 aa)
  5-carboxyamino-1-(5-phospho-D-ribosyl)imidazole + H(+) = 5-amino-1-(5-phospho-D-ribosyl)imidazole-4-carboxylate
- PurC, Phosphoribosylaminoimidazole-succinocarboxamide (SAICAR) synthase (COG0152; EC 6.3.2.6): C0099_RS04100 (WP_102246263.1, 311 aa)
  5-amino-1-(5-phospho-D-ribosyl)imidazole-4-carboxylate + L-aspartate + ATP = (2S)-2-[5-amino-1-(5-phospho-beta-D-ribosyl)imidazole-4-carboxamido]succinate + ADP + phosphate + 2 H(+)
- PurB, Adenylosuccinate lyase (COG0015; EC 4.3.2.2): C0099_RS03395 (WP_102246140.1, 455 aa)
  (1) N(6)-(1,2-dicarboxyethyl)-AMP = fumarate + AMP. (2) (2S)-2-[5-amino-1-(5-phospho-beta-D-ribosyl)imidazole-4-carboxamido]succinate = 5-amino-1-(5-phospho-beta-D-ribosyl)imidazole-4-carboxamide + fumarate
- PurH, Phosphoribosylaminoimidazolecarboxamide formyltransferase (AICAR transformylase) (COG0138; EC 2.1.2.3): C0099_RS04005 (WP_102246249.1, 523 aa)
  (6R)-10-formyltetrahydrofolate + 5-amino-1-(5-phospho-beta-D-ribosyl)imidazole-4-carboxamide = 5-formamido-1-(5-phospho-D-ribosyl)imidazole-4-carboxamide + (6S)-5,6,7,8-tetrahydrofolate
- PurA, Adenylosuccinate synthase (COG0104; EC 6.3.4.4): C0099_RS03545 (WP_102246168.1, 436 aa)
  IMP + L-aspartate + GTP = N(6)-(1,2-dicarboxyethyl)-AMP + GDP + phosphate + 2 H(+)
- GuaB, IMP dehydrogenase/GMP reductase (COG0516; EC 1.1.1.205): C0099_RS10165 (WP_102247309.1, 486 aa)
  IMP + NAD(+) + H2O = XMP + NADH + H(+)
- GuaA1, GMP synthase, glutamine amidotransferase domain (COG0518; EC 6.3.5.2): C0099_RS10160 (WP_102247308.1, 521 aa), C0099_RS10255 (WP_102247326.1, 231 aa)
  XMP + L-glutamine + ATP + H2O = GMP + L-glutamate + AMP + diphosphate + 2 H(+)
- GuaA2, GMP synthase, PP-ATPase domain/subunit (COG0519; EC 6.3.5.2): C0099_RS10160 (WP_102247308.1, 521 aa)
  XMP + L-glutamine + ATP + H2O = GMP + L-glutamate + AMP + diphosphate + 2 H(+)
Not found in this genome: PurU (COG0788), PurS (COG1828), PurP (COG1759), PurO (COG3363)
